FAD biosynthesis in Hominimerdicola alba 8

Class: Cofactor biosynthesis. Proteins placed by automatic annotation (unreviewed entries).

Sub-pathway: FAD from FMN
Step 1 of 1: FAD synthase (EC 2.7.7.2); riboflavin kinase (EC 2.7.1.26). Genes: ribF (CUS_7297, E9S7S2)
  FMN + ATP + H(+) = FAD + diphosphate [RHEA:17237]
  riboflavin + ATP = FMN + ADP + H(+) [RHEA:14357]
